MYL5: predicted functional interactions
Reactome functional interaction network. Organism: Homo sapiens.

- MYL5 has a predicted functional interaction (classifier score) with MYH13 (0.89), MYH15 (0.89), MYH3 (0.89), MYH4 (0.89), MYH7B (0.89), MYH8 (0.89).